NAD(+) biosynthesis in Methanomethylovorans hollandica DSM 15978

Class: Cofactor biosynthesis. Proteins placed by automatic annotation (unreviewed entries).

Sub-pathway: NAD(+) from deamido-NAD(+) (ammonia route)
Step 1 of 1: NAD(+) synthase (EC 6.3.1.5). Genes: nadE (Metho_2325, L0KYF6), Metho_2450 (L0KZQ0)
  deamido-NAD(+) + NH4(+) + ATP = AMP + diphosphate + NAD(+) + H(+) [RHEA:21188]

Sub-pathway: NAD(+) from nicotinamide D-ribonucleotide
Step 1 of 1: nicotinamide-nucleotide adenylyltransferase (EC 2.7.7.1). Genes: Metho_2245 (L0KZ78)
  beta-nicotinamide D-ribonucleotide + ATP + H(+) = diphosphate + NAD(+) [RHEA:21360]

Sub-pathway: iminoaspartate from L-aspartate (dehydrogenase route)
Step 1 of 1: aspartate dehydrogenase (EC 1.4.1.21). Genes: nadX (Metho_0340, L0KX10)
  L-aspartate + NADP(+) + H2O = oxaloacetate + NH4(+) + NADPH + H(+) [RHEA:11784]
  L-aspartate + NAD(+) + H2O = oxaloacetate + NH4(+) + NADH + H(+) [RHEA:11788]

Sub-pathway: nicotinate D-ribonucleotide from nicotinate
Step 1 of 1: nicotinate phosphoribosyltransferase (EC 6.3.4.21). Genes: pncB (Metho_1380, L0KWS9)
  5-phospho-alpha-D-ribose 1-diphosphate + nicotinate + ATP + H2O = nicotinate beta-D-ribonucleotide + ADP + phosphate + diphosphate [RHEA:36163]

Sub-pathway: quinolinate from iminoaspartate
Step 1 of 1: quinolinate synthase (EC 2.5.1.72). Genes: nadA (Metho_0339, L0KT47), nadA (Metho_0612, L0KUT0)
  iminosuccinate + dihydroxyacetone phosphate = quinolinate + phosphate + 2 H2O + H(+) [RHEA:25888]

Sub-pathway: nicotinate D-ribonucleotide from quinolinate
Step 1 of 1: nicotinate-nucleotide diphosphorylase (carboxylating) (EC 2.4.2.19). Genes: Metho_0367 (L0KVB5), Metho_2383 (L0L289)
  nicotinate beta-D-ribonucleotide + CO2 + diphosphate = quinolinate + 5-phospho-alpha-D-ribose 1-diphosphate + 2 H(+) [RHEA:12733]
